Organism: Gallus gallus

Inferred computationally, by protein orthology, from the curated human pathway; names of forms and residue numbers follow that pathway's proteins.

Steps in order:

1. Association of Cyclin A with the APC/C
Inputs: MCC:APC/C complex + Cyclin A:phospho-Cdc2(Thr 161) complex
Outputs: Cdc2:Cyclin A:MCC:APC/C complex
Compartment: cytosol
Where:
  MCC:APC/C complex = complex of phosphorylated anaphase promoting complex (APC/C), Mitotic checkpoint complex
  phosphorylated anaphase promoting complex (APC/C) = complex of Ghost homologue of UBE2C, CDC27, ANAPC2, UBE2D1, CDC16, ANAPC1, ANAPC5, Ghost homologue of ANAPC11, UBE2E1, ANAPC4, ANAPC16, ANAPC7, CDC26, CDC23, Ghost homologue of ANAPC15, Ghost homologue of UBE2S, ANAPC10
  Mitotic checkpoint complex = complex of CDC20 (RCJMB04_30l16), MAD2L1, BUB1B, BUB3
  Cyclin A:phospho-Cdc2(Thr 161) complex = complex of p-T161-CDK1, CCNA
  p-T161-CDK1: with O-phospho-L-threonine at 161
  CCNA = any of CCNA1, CCNA2
  Cdc2:Cyclin A:MCC:APC/C complex = complex of MCC:APC/C complex, Cyclin A:phospho-Cdc2(Thr 161) complex
Evidence (PubMed): 10679238, 11285280
Follows, from another pathway: Binding of the MCC complex to the APC/C complex
Next: step 2

2. Ubiquitination of Cyclin A by APC/C:Cdc20 complex
Inputs: 4 ubiquitin + Cdc2:Cyclin A:MCC:APC/C complex
Outputs: multiubiquitinated Cyclin A associated with MCC:APC/C complex
Compartment: cytosol
Catalysed by: MCC:APC/C complex, ubiquitin-protein transferase activity (active unit: phosphorylated anaphase promoting complex (APC/C)) (EC 6.3.2.19)
Where:
  ubiquitin = any of UBA52(1-76), ubiquitin (RPS27A), RPS27A(1-76)
  multiubiquitinated Cyclin A associated with MCC:APC/C complex = complex of 4 ubiquitin, Cdc2:Cyclin A:MCC:APC/C complex
Evidence (PubMed): 11285280, 16413484
Follows, from another pathway: Binding of the MCC complex to the APC/C complex
Next: step 3

3. Degradation multiubiquitinated Cyclin A
Inputs: multiubiquitinated Cyclin A associated with MCC:APC/C complex
Outputs: MCC:APC/C complex + p-T161-CDK1 + 4 ubiquitin
Compartment: cytosol
Catalysed by: 26S proteasome, endopeptidase activity
Where:
  26S proteasome = complex of 19S regulatory particle, 20S core particle
  19S regulatory particle = complex of 19S RP base, 19S RP lid
  19S RP base = complex of PSMC4:PSMC5, PSMC3:PSMC6, PSMD1, PSMC2:PSMC1:PSMD2, ADRM1
  PSMC4:PSMC5 = complex of Ghost homologue of PSMC4, PSMC5
  PSMC3:PSMC6 = complex of PSMC3, PSMC6
  PSMC2:PSMC1:PSMD2 = complex of PSMC2:PSMC1, PSMD2
  PSMC2:PSMC1 = complex of PSMC2 (RCJMB04_2j13), PSMC1
  19S RP lid = complex of 19S RP lid particle 2, PSMD8
  19S RP lid particle 2 = complex of 19S RP Lid Module 1, 19S RP lid particle 3
  19S RP Lid Module 1 = complex of PSMD7:PSMD12:PSMD13:PSMD14, PSMD11
  PSMD7:PSMD12:PSMD13:PSMD14 = complex of PSMD7, PSMD12, PSMD13, PSMD14
  19S RP lid particle 3 = complex of PSMD3, Ghost homologue of SEM1, PSMD6
  20S core particle = complex of 2 20S CP outer ring, 2 20S CP inner ring
  20S CP outer ring = complex of PSMA7, PSMA2, PSMA3 (RCJMB04_6b22), PSMA6, PSMA5, PSMA1, Ghost homologue of PSMA4
  20S CP inner ring = complex of Ghost homologue of PSMB3, PSMB1, cpsmb7, Ghost homologue of PSMB6, Ghost homologue of PSMB5, Ghost homologue of PSMB2, PSMB4
Evidence (PubMed): 11285280
Leads on, in another pathway, to: Activation of APC/C:Cdc20 by dissociation of Cdc20:phospho-APC/C from Cdc20:phospho-APC/C:Mad2:Bub3:BubR1

Participating genes (47): ADRM1, ANAPC1, ANAPC10, ANAPC16, ANAPC2, ANAPC4, ANAPC5, ANAPC7, BUB1B, BUB3, CCNA1, CCNA2, CDC16, CDC23, CDC26, CDC27, CDK1, MAD2L1, PSMA1, PSMA2, PSMA5, PSMA6, PSMA7, PSMB1, PSMB4, PSMC1, PSMC3, PSMC5, PSMC6, PSMD1, PSMD11, PSMD12, PSMD13, PSMD14, PSMD2, PSMD3, PSMD6, PSMD7, PSMD8, RCJMB04_2j13, RCJMB04_30l16, RCJMB04_6b22, RPS27A, UBA52, UBE2D1, UBE2E1, cpsmb7

These steps make up the pathway: Cdc20:Phospho-APC/C mediated degradation of Cyclin A
Reactome R-GGA-174184; GO: anaphase-promoting complex-dependent catabolic process (GO:0031145)

Parent pathway: APC:Cdc20 mediated degradation of cell cycle proteins prior to satisfation of the cell cycle checkpoint

Evidence (PubMed): 15577895, 11285280